Fatty acid beta-oxidation in Anopheles culicifacies

Class: Lipid metabolism. Proteins placed by automatic annotation (unreviewed entries).

Member: carnitine O-palmitoyltransferase (EC 2.3.1.21). Genes: ACUA012975 (A0A182M9R9)
  (R)-carnitine + hexadecanoyl-CoA = O-hexadecanoyl-(R)-carnitine + CoA [RHEA:12661]
Member: enoyl-CoA hydratase (EC 4.2.1.17); 3-hydroxyacyl-CoA dehydrogenase (EC 1.1.1.35); long-chain-3-hydroxyacyl-CoA dehydrogenase (EC 1.1.1.211). Genes: ACUA008395 (A0A182M3A5)
  a (3S)-3-hydroxyacyl-CoA = a (2E)-enoyl-CoA + H2O [RHEA:16105]
  a (3S)-3-hydroxyacyl-CoA + NAD(+) = a 3-oxoacyl-CoA + NADH + H(+) [RHEA:22432]
  a 4-saturated-(3S)-3-hydroxyacyl-CoA = a (3E)-enoyl-CoA + H2O [RHEA:20724]
  (3S)-hydroxyhexadecanoyl-CoA + NAD(+) = 3-oxohexadecanoyl-CoA + NADH + H(+) [RHEA:31159]
  (3S)-hydroxydecanoyl-CoA + NAD(+) = 3-oxodecanoyl-CoA + NADH + H(+) [RHEA:31187]
  (3S)-hydroxyoctanoyl-CoA + NAD(+) = 3-oxooctanoyl-CoA + NADH + H(+) [RHEA:31195]
  (3S)-hydroxyhexadecanoyl-CoA = (2E)-hexadecenoyl-CoA + H2O [RHEA:31163]
  (3S)-3-hydroxydodecanoyl-CoA = (2E)-dodecenoyl-CoA + H2O [RHEA:31075]
  (3S)-3-hydroxydodecanoyl-CoA + NAD(+) = 3-oxododecanoyl-CoA + NADH + H(+) [RHEA:31179]
  (3S)-hydroxytetradecanoyl-CoA + NAD(+) = 3-oxotetradecanoyl-CoA + NADH + H(+) [RHEA:31167]
  (3S)-hydroxyoctanoyl-CoA = (2E)-octenoyl-CoA + H2O [RHEA:31199]
  1'-[1,2-di-(9Z,12Z-octadecadienoyl)-sn-glycero-3-phospho]-3'-[1-(9Z,12Z-octadecadienoyl)-sn-glycero-3-phospho]-glycerol + (9Z)-octadecenoyl-CoA = 1'-[1,2-di-(9Z,12Z-octadecadienoyl)-sn-glycero-3-phospho]-3'-[1-(9Z,12Z-octadecadienoyl)-2-(9Z-octadecenoyl)-sn-glycero-3-phospho]-glycerol + CoA [RHEA:43676]
  a long-chain (3S)-3-hydroxy fatty acyl-CoA + NAD(+) = a long-chain 3-oxo-fatty acyl-CoA + NADH + H(+) [RHEA:52656]
  1'-[1,2-di-(9Z,12Z-octadecadienoyl)-sn-glycero-3-phospho]-3'-[1-(9Z,12Z-octadecadienoyl)-sn-glycero-3-phospho]-glycerol + hexadecanoyl-CoA = 1'-[1,2-di-(9Z,12Z-octadecadienoyl)-sn-glycero-3-phospho]-3'-[1-(9Z,12Z-octadecadienoyl)-2-hexadecanoyl-sn-glycero-3-phospho]-glycerol + CoA [RHEA:43680]
  1'-[1,2-di-(9Z,12Z-octadecadienoyl)-sn-glycero-3-phospho]-3'-[1-(9Z,12Z-octadecadienoyl)-sn-glycero-3-phospho]-glycerol + (9Z,12Z)-octadecadienoyl-CoA = 1',3'-bis-[1,2-di-(9Z,12Z-octadecadienoyl)-sn-glycero-3-phospho]-glycerol + CoA [RHEA:43672]
Member. Genes: ACUA011555 (A0A182M7Q6)
  4,8-dimethylnonanoyl-CoA + (R)-carnitine = O-4,8-dimethylnonanoyl-(R)-carnitine + CoA [RHEA:44860]
Member. Genes: ACUA010733 (A0A182M6K4)
  (3E,5Z,8Z,11Z,14Z)-eicosapentaenoyl-CoA = (2E,4E,8Z,11Z,14Z)-eicosapentaenoyl-CoA [RHEA:45224]
  (3E,5Z)-octadienoyl-CoA = (2E,4E)-octadienoyl-CoA [RHEA:45244]
Other members. Genes: ACUA029133 (A0A2C9GUM4)
